Glutamate metabolism in Mycobacterium holsaticum M7
Subsystem of EMBL GEMs Mycobacterium holsaticum M7, a genome-scale metabolic model of Mycobacterium holsaticum M7. It holds 6 reactions and 10 genes.
The model file names no subsystems; reactions are grouped by the subsystem or pathway that their identifiers have in BiGG, VMH, KEGG or MetaCyc, so a group may be only a fragment of its pathway.

reaction | equation | compartment | EC | gene rule | PMID
Glutamine synthetase | ATP + L-Glutamate + Ammonium → ADP + L-Glutamine + H+ + Phosphate | cytosol | 6.3.1.2 | WP_069404077.1 and WP_069404337.1 and WP_069404342.1 and WP_069406011.1 | -
Glutaminase | L-Glutamine + H2O → L-Glutamate + Ammonium | cytosol | 6.3.5.5 | WP_069405699.1 | -
Glutamate Decarboxylase | L-Glutamate + H+ → 4-Aminobutanoate + CO2 | cytosol | 4.1.1.15 | WP_069404796.1 | -
Glutamate dehydrogenase  NAD | L-Glutamate + H2O + NAD+ → 2-Oxoglutarate + H+ + NADH + Ammonium | cytosol | 1.4.1.4 | WP_069405010.1 | -
Glutamate dehydrogenase (NADP) | L-Glutamate + H2O + NADP+ ⇌ 2-Oxoglutarate + H+ + NADPH + Ammonium | cytosol | 1.4.1.4 | WP_069405489.1 | -
Glutamate synthase (NADPH) | 2-Oxoglutarate + L-Glutamine + H+ + NADPH → 2 L-Glutamate + NADP+ | cytosol | 1.4.1.13 | WP_069407572.1 and WP_069407573.1 | -